Organism: Polaribacter butkevichii. Proteins placed by automatic annotation (unreviewed entries).

Member: N-acetylmuramic acid 6-phosphate etherase (EC 4.2.1.126). Genes: murQ (BTO14_03270, A0A2P6CBP0)
  N-acetyl-D-muramate 6-phosphate + H2O = N-acetyl-D-glucosamine 6-phosphate + (R)-lactate [RHEA:26410]

Pathway: N-acetylmuramate degradation (amino-sugar metabolism) in Polaribacter butkevichii.
